IMP biosynthesis via de novo pathway in Tropheryma whipplei str. Twist

Class: Purine metabolism. Proteins placed by automatic annotation (unreviewed entries).

Sub-pathway: IMP from 5-formamido-1-(5-phospho-D-ribosyl)imidazole-4-carboxamide
Step 1 of 1: IMP cyclohydrolase (EC 3.5.4.10); phosphoribosylaminoimidazolecarboxamide formyltransferase (EC 2.1.2.3). Genes: purH (TWT_084, Q83GZ1)
  IMP + H2O = 5-formamido-1-(5-phospho-D-ribosyl)imidazole-4-carboxamide [RHEA:18445]
  (6R)-10-formyltetrahydrofolate + 5-amino-1-(5-phospho-beta-D-ribosyl)imidazole-4-carboxamide = 5-formamido-1-(5-phospho-D-ribosyl)imidazole-4-carboxamide + (6S)-5,6,7,8-tetrahydrofolate [RHEA:22192]

Sub-pathway: N(1)-(5-phospho-D-ribosyl)glycinamide from 5-phospho-alpha-D-ribose 1-diphosphate
Step 1 of 2: amidophosphoribosyltransferase (EC 2.4.2.14). Genes: purF (TWT_723, Q83FK0)
  5-phospho-beta-D-ribosylamine + L-glutamate + diphosphate = 5-phospho-alpha-D-ribose 1-diphosphate + L-glutamine + H2O [RHEA:14905]
Step 2 of 2: phosphoribosylamine--glycine ligase (EC 6.3.4.13). Genes: purD (TWT_725, Q83FJ8)
  5-phospho-beta-D-ribosylamine + glycine + ATP = N(1)-(5-phospho-beta-D-ribosyl)glycinamide + ADP + phosphate + H(+) [RHEA:17453]

Sub-pathway: N(2)-formyl-N(1)-(5-phospho-D-ribosyl)glycinamide from N(1)-(5-phospho-D-ribosyl)glycinamide (10-formyl THF route)
Step 1 of 1: phosphoribosylglycinamide formyltransferase 1 (EC 2.1.2.2). Genes: purN (TWT_083, Q83GZ2)
  N(1)-(5-phospho-beta-D-ribosyl)glycinamide + (6R)-10-formyltetrahydrofolate = N(2)-formyl-N(1)-(5-phospho-beta-D-ribosyl)glycinamide + (6S)-5,6,7,8-tetrahydrofolate + H(+) [RHEA:15053]

Sub-pathway: 5-amino-1-(5-phospho-D-ribosyl)imidazole from N(2)-formyl-N(1)-(5-phospho-D-ribosyl)glycinamide
Step 1 of 2: phosphoribosylformylglycinamidine synthase (EC 6.3.5.3). Genes: purS (TWT_796, Q83FE6)
  N(2)-formyl-N(1)-(5-phospho-beta-D-ribosyl)glycinamide + L-glutamine + ATP + H2O = 2-formamido-N(1)-(5-O-phospho-beta-D-ribosyl)acetamidine + L-glutamate + ADP + phosphate + H(+) [RHEA:17129]
Step 1 of 2: phosphoribosylformylglycinamidine synthase (EC 6.3.5.3); glutaminase (EC 3.5.1.2). Genes: purQ (TWT_795, Q83FE7)
  N(2)-formyl-N(1)-(5-phospho-beta-D-ribosyl)glycinamide + L-glutamine + ATP + H2O = 2-formamido-N(1)-(5-O-phospho-beta-D-ribosyl)acetamidine + L-glutamate + ADP + phosphate + H(+) [RHEA:17129]
  L-glutamine + H2O = L-glutamate + NH4(+) [RHEA:15889]
Step 2 of 2: phosphoribosylformylglycinamidine cyclo-ligase (EC 6.3.3.1). Genes: purM (TWT_724, Q83FJ9)
  2-formamido-N(1)-(5-O-phospho-beta-D-ribosyl)acetamidine + ATP = 5-amino-1-(5-phospho-beta-D-ribosyl)imidazole + ADP + phosphate + H(+) [RHEA:23032]

Sub-pathway: 5-amino-1-(5-phospho-D-ribosyl)imidazole-4-carboxylate from 5-amino-1-(5-phospho-D-ribosyl)imidazole (N5-CAIR route)
Step 1 of 2: 5-(carboxyamino)imidazole ribonucleotide synthase (EC 6.3.4.18). Genes: purK (TWT_026, Q83H36)
  5-amino-1-(5-phospho-beta-D-ribosyl)imidazole + hydrogencarbonate + ATP = 5-carboxyamino-1-(5-phospho-D-ribosyl)imidazole + ADP + phosphate + 2 H(+) [RHEA:19317]
Step 2 of 2: 5-(carboxyamino)imidazole ribonucleotide mutase (EC 5.4.99.18). Genes: purE (TWT_027, Q83H35)
  5-carboxyamino-1-(5-phospho-D-ribosyl)imidazole + H(+) = 5-amino-1-(5-phospho-D-ribosyl)imidazole-4-carboxylate [RHEA:13193]
